L-proline biosynthesis in Mucilaginibacter achroorhodeus

Class: Amino-acid biosynthesis. Proteins placed by automatic annotation (unreviewed entries).

Sub-pathway: L-glutamate 5-semialdehyde from L-glutamate
Step 1 of 2: glutamate 5-kinase (EC 2.7.2.11). Genes: proB (FPZ42_13810, A0A563U2U9)
  L-glutamate + ATP = L-glutamyl 5-phosphate + ADP [RHEA:14877]
Step 2 of 2: glutamate-5-semialdehyde dehydrogenase (EC 1.2.1.41). Genes: proA (FPZ42_13805, A0A563U2V5)
  L-glutamate 5-semialdehyde + phosphate + NADP(+) = L-glutamyl 5-phosphate + NADPH + H(+) [RHEA:19541]

Sub-pathway: L-proline from L-glutamate 5-semialdehyde
Step 1 of 1: pyrroline-5-carboxylate reductase (EC 1.5.1.2). Genes: proC (FPZ42_06165, A0A563U5K8)
  L-proline + NADP(+) = (S)-1-pyrroline-5-carboxylate + NADPH + 2 H(+) [RHEA:14109]
  L-proline + NAD(+) = (S)-1-pyrroline-5-carboxylate + NADH + 2 H(+) [RHEA:14105]
